Organism: Chlamydomonas reinhardtii
Source: MapMan bin assignment (PLAZA 5.0)

Genes assigned to this bin (4):
- CHLRE_16g686173v5 (uncharacterized protein)
- CHLRE_12g561000v5 (uncharacterized protein)
- CHLRE_02g114700v5 (uncharacterized protein)
- CHLRE_06g292500v5 (uncharacterized protein)

MapMan bin: Enzyme classification > EC_5 isomerases > EC_5.2 cis-trans-isomerase
Identifier: 50.5.2
Parent bin: Enzyme classification > EC_5 isomerases
